EMBL GEMs Idiomarina sediminum DSM 21906: Inorganic Ion Transport and Metabolism
Organism: Idiomarina sediminum DSM 21906
37 reactions and 20 genes.
The model file names no subsystems; reactions are grouped by the subsystem or pathway that their identifiers have in BiGG, VMH, KEGG or MetaCyc, so a group may be only a fragment of its pathway.

reaction | equation | compartment | EC | gene rule | PMID
Aerobactin reductase | 2 Aerobactin + Reduced riboflavin -> 2 Aerobactin minus Fe3 + 2 Fe2+ + 2 H+ + Riboflavin | cytosol | - | - | -
Aerobactin secretion (to periplasm) | Aerobactin minus Fe3 [cytosol] + H+ [periplasm] -> H+ [cytosol] + Aerobactin minus Fe3 [periplasm] | several | - | - | -
Iron (Fe+2) transport out via proton antiport (periplasm) | Fe2+ [cytosol] + H+ [periplasm] -> H+ [cytosol] + Fe2+ [periplasm] | several | - | WP_026860568.1 | -
Iron (II) transport via ABC system (periplasm) | ATP [cytosol] + H2O [cytosol] + Fe2+ [periplasm] -> ADP [cytosol] + Fe2+ [cytosol] + H+ [cytosol] + Phosphate [cytosol] | several | - | WP_026861396.1 | -
Iron (II) transport in via proton symport (periplasm) | Fe2+ [periplasm] + H+ [periplasm] -> Fe2+ [cytosol] + H+ [cytosol] | several | - | WP_026860694.1 | -
Iron (+2) transport in via permease (no H+) | Fe2+ [periplasm] -> Fe2+ [cytosol] | several | - | WP_026861758.1 | -
Arsenate reductase | Arsenate + 2 Reduced glutathione -> Arsenite + Oxidized glutathione + H2O | cytosol | 1.20.4.1 | WP_026860948.1 | -
Calcium / sodium antiporter (1:1) | Calcium [cytosol] + Sodium [periplasm] <-> Sodium [cytosol] + Calcium [periplasm] | several | - | WP_026861765.1 | -
Chloride transport out via proton antiport (2:1) (periplasm) | H+ [cytosol] + 2 Chloride [periplasm] -> 2 Chloride [cytosol] + H+ [periplasm] | several | - | - | -
Copper transport in via permease (no H+) | Cu2+ [periplasm] -> Cu2+ [cytosol] | several | - | WP_026861758.1 | -
Fe-enterobactin transport via ABC system (periplasm) | ATP [cytosol] + H2O [cytosol] + Fe-enterobactin [periplasm] -> ADP [cytosol] + Fe-enterobactin [cytosol] + H+ [cytosol] + Phosphate [cytosol] | several | 3.6.3.34 | - | -
Fe-enterobactin reduction (Fe(III)-unloading) | 2 Fe-enterobactin + Reduced riboflavin -> 2 Enterochelin + 2 Fe2+ + 2 H+ + Riboflavin | cytosol | - | - | -
Enterochelin transport (secretion periplasm) | Enterochelin [periplasm] + H+ [periplasm] -> H+ [cytosol] + Enterochelin [extracellular space] | several | - | WP_026860442.1 | -
Mercury (Hg+2) transport out via proton antiport (periplasm) | Hg2+ [cytosol] + H+ [periplasm] -> H+ [cytosol] + Hg2+ [periplasm] | several | - | WP_026860568.1 | -
Magnesium (+2) transport in via diffusion | Magnesium [periplasm] -> Magnesium [cytosol] | several | - | WP_051207074.1 | -
Magnesium (Mg+2) ABC transporter (ubtake, periplasm) | ATP [cytosol] + H2O [cytosol] + Magnesium [periplasm] -> ADP [cytosol] + H+ [cytosol] + Magnesium [cytosol] + Phosphate [cytosol] | several | 3.6.3.2 | WP_034727872.1 | -
Sodium transport out via proton antiport (cytoplasm to periplasm) | Sodium [cytosol] + H+ [periplasm] -> H+ [cytosol] + Sodium [periplasm] | several | - | WP_026861768.1 or WP_051206870.1 | -
Ammonia reversible transport (periplasm) | Ammonium [periplasm] <-> Ammonium [cytosol] | several | - | none (spontaneous) | -
Nitrate transport in via nitrite antiport (periplasm) | Nitrite [cytosol] + Nitrate [periplasm] -> Nitrate [cytosol] + Nitrite [periplasm] | several | - | - | -
O2 transport via diffusion (periplasm) | O2 [periplasm] <-> O2 [cytosol] | several | - | none (spontaneous) | -
Phosphate transport via ABC system (uptake, periplasm) | ATP [cytosol] + H2O [cytosol] + Phosphate [periplasm] -> ADP [cytosol] + H+ [cytosol] + 2 Phosphate [cytosol] | several | 3.6.3.27 | WP_026860915.1 and WP_026860917.1 and WP_026860918.1 and WP_051206942.1 | -
Salmochelin S4 Fe III transport via ABC system periplasm | ATP [cytosol] + H2O [cytosol] + Salmochelin-S4-Fe-III [periplasm] -> ADP [cytosol] + H+ [cytosol] + Phosphate [cytosol] + Salmochelin-S4-Fe-III [cytosol] | several | - | - | -
Salmochelin S4 Fe III reduction Fe III unloading | Reduced riboflavin + 2 Salmochelin-S4-Fe-III -> 2 Fe2+ + 2 H+ + Riboflavin + 2 Salmochelin-S4 | cytosol | - | - | -
Salmochelin S4 transport secretion periplasm | H+ [periplasm] + Salmochelin-S4 [periplasm] -> H+ [cytosol] + Salmochelin-S4 [extracellular space] | several | - | - | -
Sulfate transport in via proton symport (periplasm to cytoplasm) | H+ [periplasm] + Sulfate [periplasm] -> H+ [cytosol] + Sulfate [cytosol] | several | - | - | -
Cadmium (Cd+2) transport out via proton antiport (periplasm) | Cadmium [cytosol] + H+ [periplasm] -> H+ [cytosol] + Cadmium [periplasm] | several | - | WP_026860265.1 or WP_026860568.1 | -
Cadmium (+2) transport in via permease (no H+) | Cadmium [periplasm] -> Cadmium [cytosol] | several | - | WP_026861758.1 | -
Cobalt (Co+2) transport out via proton antiport (periplasm) | Co2+ [cytosol] + H+ [periplasm] -> H+ [cytosol] + Co2+ [periplasm] | several | - | WP_026860265.1 or WP_026860568.1 | -
Cobalt transport in via permease (no H+) | Co2+ [periplasm] -> Co2+ [cytosol] | several | - | WP_026861758.1 or WP_051207074.1 | -
Potassium transport in via proton symport (periplasm) | H+ [periplasm] + Potassium [periplasm] -> H+ [cytosol] + Potassium [cytosol] | several | - | WP_026861183.1 or (WP_026861182.1 and WP_026861183.1) or (WP_026861183.1 and WP_026862125.1) or (WP_026861182.1 and WP_026861183.1 and WP_026862125.1) | -
Potassium transport out via proton antiport (periplasm) | Potassium [cytosol] + H+ [periplasm] -> H+ [cytosol] + Potassium [periplasm] | several | - | WP_026860342.1 or WP_051206870.1 | -
Manganese (Mn+2) transport out via proton antiport (periplasm) | Mn2+ [cytosol] + H+ [periplasm] -> H+ [cytosol] + Mn2+ [periplasm] | several | - | WP_026860265.1 or WP_026860568.1 | -
Manganese transport in via permease (no H+) | Mn2+ [periplasm] -> Mn2+ [cytosol] | several | - | WP_026861758.1 | -
Nickle (Ni+2) transport out via proton antiport (periplasm) | Nickel [cytosol] + H+ [periplasm] -> H+ [cytosol] + Nickel [periplasm] | several | - | WP_026860265.1 or WP_026860568.1 | -
Nickel (+2) transport in via permease (no H+) | Nickel [periplasm] -> Nickel [cytosol] | several | - | WP_051207074.1 | -
Zinc (Zn+2) transport out via proton antiport (periplasm) | Zinc [cytosol] + H+ [periplasm] -> H+ [cytosol] + Zinc [periplasm] | several | - | WP_026860265.1 or WP_026860568.1 | -
Zinc transport in via permease (no H+) | Zinc [periplasm] -> Zinc [cytosol] | several | - | WP_026861758.1 | -